Pantothenate/CoA biosynthesis in Alkalicella caledoniensis LB2

Genome GCF_014467015.1 (Clostridia); 6 of 13 orthologous groups present.

- PanB, Ketopantoate hydroxymethyltransferase (COG0413; EC 2.1.2.11): HYG86_RS03010 (WP_213167470.1, 277 aa)
- PanD, Aspartate 1-decarboxylase (COG0853; EC 4.1.1.11): HYG86_RS03000 (WP_213167468.1, 127 aa)
- PanC, Pantothenate synthetase (pantoate--beta-alanine ligase, AMP-forming) (COG0414; EC 6.3.2.1): HYG86_RS03005 (WP_213167469.1, 281 aa)
- CoaBC, Phosphopantothenoylcysteine synthetase (COG0452; EC 4.1.1.36;EC 6.3.2.5): HYG86_RS16945 (WP_213166732.1, 400 aa)
- CoaD, Phosphopantetheine adenylyltransferase (COG0669; EC 2.7.7.3): HYG86_RS17080 (WP_213166757.1, 159 aa)
- CoaE, Dephospho-CoA kinase (COG0237; EC 2.7.1.24): HYG86_RS13315 (WP_213166096.1, 201 aa)
Not found in this genome: PanE (COG1893), GadA (COG0076), aPPS (COG1701), CoaA (COG1072), PanK (COG5146), PoK (COG1829), CAB4 (COG1019)
